Pathway: Streptomycin biosynthesis - Cytobacillus kochii
KEGG pathway bko00521
Organism: Cytobacillus kochii (Prokaryotes > Bacteria > Bacilli > Cytobacillus)
The steps and any description are KEGG's general ones. This genome's genes are matched to them by orthology.
Class: Metabolism > Biosynthesis of other secondary metabolites

Reactions
* dTDP-4-dehydro-beta-L-rhamnose => dTDP-L-rhamnose. dTDP-L-rhamnose + NADP+ <=> dTDP-4-dehydro-beta-L-rhamnose + NADPH + H+ (R02777, EC 1.1.1.133). Catalysed by dTDP-4-dehydrorhamnose reductase: CKF48_22495.
* D-Glucose 1-phosphate <=> D-Glucose 6-phosphate (R08639, EC 5.4.2.2). Catalysed by phosphoglucomutase: CKF48_02910.
* 1D-myo-Inositol 3-phosphate => myo-Inositol. 1D-myo-Inositol 3-phosphate + H2O <=> myo-Inositol + Orthophosphate (R01187, EC 3.1.3.25). Catalysed by myo-inositol-1(or 4)-monophosphatase: CKF48_01370.
* D-Glucose => D-Glucose 6-phosphate. ATP + D-Glucose <=> ADP + D-Glucose 6-phosphate (R00299, EC 2.7.1.2). Catalysed by glucokinase: CKF48_17925.
